FMN biosynthesis in Defluviitoga tunisiensis

Class: Cofactor biosynthesis. Proteins placed by automatic annotation (unreviewed entries).

Sub-pathway: FMN from riboflavin (ATP route)
Step 1 of 1: riboflavin kinase (EC 2.7.1.26); FAD synthase (EC 2.7.7.2). Genes: ribF (DTL3_1266, A0A0C7P3V4)
  riboflavin + ATP = FMN + ADP + H(+) [RHEA:14357]
  FMN + ATP + H(+) = FAD + diphosphate [RHEA:17237]
